A pathway in Equus caballus.

How the pathway is wired (the order is not curated; it follows the arrows of the diagram):
1. Tissue damage leads to [Complement activation]
2. Tissue damage leads to Endothelial damage
3. [Complement activation] leads to cell
4. cell leads to Prostaglandins
5. cell leads to Histamine
6. Histamine leads to cell
7. Endothelial damage leads to Plasmin
8. Endothelial damage leads to Fibrin Fribinopeptides
9. Endothelial damage leads to KNG1
10. Plasmin leads to Fibrin Fribinopeptides
11. Fibrin Fribinopeptides leads to cell
12. Alternative or Classical pathway leads to C3:C5:C6:C7 complex
13. cell leads to Chemokines
14. cell leads to IL6
15. Leukotrienes leads to cell
16. TNF leads to cell
17. cell leads to CXCL8
18. CXCL8 leads to cell
19. cell leads to Chemotaxis
20. Chemotaxis leads to C3:C5:C6:C7 complex
21. Chemotaxis leads to Chemokines
22. cell leads to cell

Also drawn, without a connecting line: C3; C5; IL1A; VCAM1; ICAM1; SELP; ITGA4; ITGAL; SELPLG; ITGB1; ITGB2

Members (17): C3, C5, C6, C7, IL1A, KNG1, IL6, CXCL8, TNF, SELPLG, SELP, ICAM1, ITGAL, ITGB2, VCAM1, ITGB1, ITGA4

Pathway name: Cells and molecules involved in local acute inflammatory response
Organism: Equus caballus. WikiPathways WP4493.
This pathway was inferred from Homo sapiens pathway WP4493.gpml (WP4493_r141084) with a 94.0% conversion rate.
Classified as: monocyte; lymphocyte; mast cell; inflammatory response pathway; neutrophil; macrophage

Cells and Molecules involved in local acute inflammatory response.
Pathway based on Biocarta pathway (M3952)
https://cgap.nci.nih.gov/Pathways/BioCarta/h_LairPathway

Tissue damage induces the release of inflammatory signaling molecules. Additionally, bacterial infection stimulates an immune response. Bacterial infection can activate macrophages and induce the release of pro-inflammatory cytokines such as TNF, IL-6 and IL-1. Both tissue damage and bacterial infection can induce complement activation, either via the alternative or classical pathway. Leukocytes can be attracted via pro-inflammatory cytokines and chemokines released by mast cells and activated macrophages. Leukocytes can also induce complement activation.  The combined response can result in a more permeable endothelium of blood vessels, induce swelling and activate immune cells.

Linked pathways: Complement activation
Diagram labels: Bacteria; Activated macrophage; Mast cell; Monocyte; Lymphocyte; Neutrophil; BLOOD
References:
- Blüml S et al. (2014) Mechanisms of tissue damage in arthritis. Semin Immunopathol. PMID 25212687
- Noris M et al. (2013) Overview of complement activation and regulation. Semin Nephrol. PMID 24161035
- Sherwood ER et al. (2004) Mechanisms of the inflammatory response. Best Pract Res Clin Anaesthesiol. PMID 15212335